A KEGG organism pathway
Organism: Coturnix japonica (Japanese quail) (Eukaryotes > Animals > Birds > Galliformes)
Genes are placed on KEGG's reference pathway by orthology. The organism may not use every step.

Interactions and regulation (reference wiring, genes placed by orthology):
* Key: -> activation, -| inhibition, => induced expression, =| repressed expression, --- binding, -+- dissociation, ..> indirect effect, -/- lost interaction, ... state change.
* Calcium cation --- GUCA1C group (GUCA1C, GUCA1A, GUCA1B, 107317046 [GUCA1])
* GUCA1C group -| GUCY2F
* GUCY2F -> 3',5'-Cyclic GMP
* RCVRN -| GRK7/107307752 [GRK1_7]
* RCVRN --- Calcium cation
* Calcium cation --- CALM1 group (CALM1, CALM2, CALML4, 107312134 [CALM])
* CALM1 group -| CNGA1/CNGB1
* 3',5'-Cyclic GMP --- CNGA1/CNGB1
* RCVRN -+- Calcium cation
* GRK7/107307752 [GRK1_7] -| RHO/107324937 [RHO] (phosphorylation)
* RHO/107324937 [RHO] -> GNAT1/GNAT2/GNB1
* GNAT1/GNAT2/GNB1 -> PDE6B/PDE6G
* SAG -| RHO/107324937 [RHO]
* RGS9 -| GNAT1/GNAT2/GNB1
* Magnesium cation --- GUCA1C group
* GUCA1C group -> GUCY2F
* RHO/107324937 [RHO] --- 11-cis-Retinal
* Retinal --- RHO/107324937 [RHO]
* 3',5'-Cyclic GMP -+- CNGA1/CNGB1

Genes:
* 107324937: green-sensitive opsin [K04250]
* RHO (107319751): rhodopsin [K04250]
* 107307752: rhodopsin kinase GRK1-like [K00909; EC 2.7.11.14]
* GRK7 (107318088): rhodopsin kinase GRK7 [K00909; EC 2.7.11.14]
* RCVRN (107307841): recoverin [K13764]
* SAG (107317870): S-arrestin isoform X1 [K19627]
* GNAT1 (107319652): guanine nucleotide-binding protein G(t) subunit alpha-1 [K04631]
* GNAT2 (107324731): guanine nucleotide-binding protein G(t) subunit alpha-2 [K04631]
* GNB1 (107323292): guanine nucleotide-binding protein G(I)/G(S)/G(T) subunit beta-1 [K04536]
* RGS9 (107322233): regulator of G-protein signaling 9 isoform X1 [K13765]
* PDE6B (107306419): rod cGMP-specific 3',5'-cyclic phosphodiesterase subunit beta [K13756; EC 3.1.4.35]
* PDE6G (107322187): retinal rod rhodopsin-sensitive cGMP 3',5'-cyclic phosphodiesterase subunit gamma [K13759]
* GUCY2F (107308518): retinal guanylyl cyclase 2 [K12322; EC 4.6.1.2]
* GUCA1C (107321138): guanylyl cyclase-activating protein 3 [K08328]
* 107317046: guanylyl cyclase-activating protein 1-like [K08328]
* GUCA1A (107324843): guanylyl cyclase-activating protein 1 [K08328]
* GUCA1B (107324850): guanylyl cyclase-activating protein 2 [K08328]
* SLC24A1 (107318905): sodium/potassium/calcium exchanger 1 [K13749]
* 107312134: calmodulin, striated muscle [K02183]
* CALM1 (107315214): calmodulin-1 [K02183]
* CALM2 (107311165): calmodulin-2 [K02183]
* CALML4 (107318948): calmodulin-like protein 4 [K02183]
* CNGA1 (107313724): cGMP-gated cation channel alpha-1 [K04948]
* CNGB1 (107319144): cyclic nucleotide-gated cation channel beta-1 [K04952]

This pathway is Phototransduction - Coturnix japonica (Japanese quail).
KEGG pathway cjo04744
Class: Organismal Systems > Sensory system

Phototransduction is a biochemical process by which the photoreceptor cells generate electrical signals in response to captured photons. The vertebrate cascade starts with the absorption of photons by the photoreceptive pigments, the rhodopsins, which consist of a membrane embedded chromophore, 11-cis-retinal, and a G-protein-coupled receptor, opsin. The photon isomerizes 11-cis-retinal to all-trans-retinal which induces a structural change that activates the opsin. This triggers hydrolysis of cGMP by activating a transducinphosphodiesterase 6 (PDE6) cascade, which results in closure of the cGMP-gated cation channels (CNG) in the plasma membrane and membrane hyperpolarization. The hyperpolarization of the membrane potential of the photoreceptor cell modulates the release of neurotransmitters to downstream cells. Recovery from light involves the deactivation of the light- activated intermediates: photolyzed rhodopsin is phosphorylated by rhodopsin kinase (RK) and subsequently capped off by arrestin; GTP-binding transducin alpha subunit deactivates through a process that is stimulated by RGS9.
